# Cell cycle > mitosis and meiosis > metaphase to anaphase transition > Anaphase-Promoting Complex/Cyclosome (APC/C)-dependent ubiquitination > APC/C E3 ubiquitin ligase complex > catalytic core subcomplex > APC10 component

Organism: Galdieria sulphuraria
Source: MapMan bin assignment (Mercator4 X4, Ensembl Plants 39)

Genes assigned to this bin (1):
- Gasu_47390 (anaphase-promoting complex subunit 1)

Identifier: 13.3.4.1.1.3.2
Parent bin: Cell cycle > mitosis and meiosis > metaphase to anaphase transition > Anaphase-Promoting Complex/Cyclosome (APC/C)-dependent ubiquitination > APC/C E3 ubiquitin ligase complex > catalytic core subcomplex
